Siroheme biosynthesis in Cryptococcus amylolentus CBS 6039

Class: Porphyrin-containing compound metabolism. Proteins placed by automatic annotation (unreviewed entries).

Sub-pathway: sirohydrochlorin from precorrin-2
Step 1 of 1: precorrin-2 dehydrogenase (EC 1.3.1.76). Genes: L202_03074 (A0A1E3HXB4)
  precorrin-2 + NAD(+) = sirohydrochlorin + NADH + 2 H(+) [RHEA:15613]
